L-methionine biosynthesis via de novo pathway in Astatotilapia calliptera

Class: Amino-acid biosynthesis. Proteins placed by automatic annotation (unreviewed entries).

Sub-pathway: L-methionine from L-homocysteine (MetH route)
Step 1 of 1: methionine synthase (EC 2.1.1.13). Genes: MTR (A0A3P8NBQ3)
  (6S)-5-methyl-5,6,7,8-tetrahydrofolate + L-homocysteine = (6S)-5,6,7,8-tetrahydrofolate + L-methionine [RHEA:11172]

Not placed at a step:
Other members. Genes: ENSACLG00000012537.2 (A0A3P8PMR6), ENSACLG00000024325.2 (A0A3P8R4F6), ENSACLG00000026404.2 (A0A3P8RAU4)
